EMBL GEMs Anditalea andensis LY1: Tyrosine metabolism
Organism: Anditalea andensis LY1
6 reactions and 4 genes.
The model file names no subsystems; reactions are grouped by the subsystem or pathway that their identifiers have in BiGG, VMH, KEGG or MetaCyc, so a group may be only a fragment of its pathway.

reaction | equation | compartment | EC | gene rule | PMID
34HPPOR: 4 Hydroxyphenylpyruvateoxygen oxidoreductase | 3-(4-Hydroxyphenyl)pyruvate + O2 -> CO2 + Homogentisate | cytosol | 1.13.11.27 | WP_035074062.1 | -
HGNTOR: Homogentisateoxygen 1 2 oxidoreductase  decyclizing | O2 + Homogentisate -> H+ + 4 Maleylacetoacetate | cytosol | 1.13.11.5 | WP_035076443.1 | -
MACACI: Maleylacetoacetate isomerase | 4 Maleylacetoacetate -> 4 Fumarylacetoacetate | cytosol | 5.2.1.2 | - | -
FUMAC: Fumarylacetoacetase | H2O + 4 Fumarylacetoacetate -> Acetoacetate + Fumarate + H+ | cytosol | 3.7.1.2 | WP_035070824.1 | -
4C2HM6SADH: 4 carboxy 2 hydroxymuconate 6 semialdehyde dehydrogenase | H2O + Nicotinamide adenine dinucleotide + 2-Hydroxy-5-carboxymethylmuconate-Semialdehyde -> 2 H+ + Nicotinamide adenine dinucleotide - reduced + 5-Carboxymethyl-2-hydroxymuconate | cytosol | 1.2.1.60 | - | -
HHDDI: 2-hydroxyhepta-2,4-diene-1,7-dioate isomerase | 2-Hydroxyhepta-2-4-dienedioate <-> 2-Oxohept-3-ene-1,7-dioate | cytosol | - | WP_035079437.1 | -